EMBL GEMs Bernardetia litoralis DSM 6794: Glycolysis / Gluconeogenesis
Organism: Bernardetia litoralis DSM 6794
17 reactions and 22 genes.
The model file names no subsystems; reactions are grouped by the subsystem or pathway that their identifiers have in BiGG, VMH, KEGG or MetaCyc, so a group may be only a fragment of its pathway.

reaction | equation | compartment | EC | gene rule | PMID
Alcohol dehydrogenase (ethanol, NADP) | Ethanol + NADP+ <=> Acetaldehyde + H+ + NADPH | cytosol | 1.1.1.1, 1.1.1.184, 1.1.1.2 | WP_014796031.1 | -
Enolase | D-Glycerate 2-phosphate <=> H2O + Phosphoenolpyruvate | cytosol | 4.2.1.11 | WP_014798702.1 | -
Pyruvate kinase | ADP + H+ + Phosphoenolpyruvate => ATP + Pyruvate | cytosol | 2.7.1.40 | WP_014797395.1 or WP_014799377.1 | -
Pyruvate dehydrogenase | CoA + NAD+ + Pyruvate => Acetyl-CoA + CO2 + NADH | cytosol | 2.3.1.12 | WP_014796083.1 and WP_014796106.1 and WP_014797492.1 and WP_014799514.1 | -
Glycine-cleavage complex | NAD+ + Dihydrolipolprotein => H+ + NADH + Lipoylprotein | cytosol | 1.8.1.4 | WP_014796622.1 or WP_014799514.1 | -
PEPCK re | GTP + Oxaloacetate => CO2 + GDP + Phosphoenolpyruvate | cytosol | 4.1.1.32 | WP_014796026.1 | -
Phosphoglycerate mutase | D-Glycerate 2-phosphate <=> 3-Phospho-D-glycerate | cytosol | 5.4.2.12 | WP_014797559.1 or WP_014798868.1 or WP_014798912.1 or WP_014799210.1 | -
Phosphoglycerate kinase | 3-Phospho-D-glycerate + ATP <=> 3-Phospho-D-glyceroyl phosphate + ADP | cytosol | 2.7.2.3 | WP_014797940.1 | -
Glyceraldehyde-3-phosphate dehydrogenase | Glyceraldehyde 3-phosphate + NAD+ + Phosphate <=> 3-Phospho-D-glyceroyl phosphate + H+ + NADH | cytosol | 1.2.1.59 | WP_014797236.1 | -
Glyceraldehyde-3-phosphate dehydrogenase (NAD(P)+) (phosphorylating) | 3-Phospho-D-glyceroyl phosphate + H+ + NADPH => Glyceraldehyde 3-phosphate + NADP+ + Phosphate | cytosol | 1.2.1.59 | WP_014797236.1 | -
Fructose-bisphosphate aldolase | D-Fructose 1,6-bisphosphate <=> Dihydroxyacetone phosphate + Glyceraldehyde 3-phosphate | cytosol | 4.1.2.13 | WP_014797765.1 | -
Triose-phosphate isomerase | Dihydroxyacetone phosphate <=> Glyceraldehyde 3-phosphate | cytosol | 5.3.1.1 | WP_014797940.1 or WP_014798675.1 | -
Fructose-bisphosphatase | D-Fructose 1,6-bisphosphate + H2O => D-Fructose 6-phosphate + Phosphate | cytosol | 3.1.3.11 | WP_014799290.1 | -
Phosphofructokinase | ATP + D-Fructose 6-phosphate => ADP + D-Fructose 1,6-bisphosphate + H+ | cytosol | 2.7.1.11 | WP_014798205.1 | -
Glycogen phosphorylase | Glycogen + Phosphate => D-Glucose 1-phosphate | cytosol | - | - | -
Glucose-1-phosphate adenylyltransferase | ATP + D-Glucose 1-phosphate + H+ => ADPglucose + Diphosphate | cytosol | 2.7.7.27 | - | -
Glycogen synthase (ADPGlc) | ADPglucose => ADP + Glycogen + H+ | cytosol | 2.4.1.21 | WP_014796019.1 or WP_014799449.1 | -

Genes: WP_014796031.1, WP_014798702.1, WP_014797765.1, WP_014799290.1, WP_014797236.1, WP_014796622.1, WP_014799514.1, WP_014796019.1, WP_014799449.1, WP_014796083.1, WP_014796106.1, WP_014797492.1, WP_014796026.1, WP_014798205.1, WP_014797940.1, WP_014797559.1, WP_014798868.1, WP_014798912.1, WP_014799210.1, WP_014797395.1, WP_014799377.1, WP_014798675.1